Pathway: alpha-Linolenic acid metabolism - Glycomyces sp. TRM65418
KEGG pathway gly00592
Organism: Glycomyces sp. TRM65418 (Prokaryotes > Bacteria > Actinomycetota > Glycomyces)
Derived from the reference map by orthology, which does not show that the pathway is active here.
Class: Metabolism > Lipid metabolism

Reactions
* 3-Oxo-OPC8-CoA => OPC6-CoA. OPC6-CoA + Acetyl-CoA <=> CoA + 3-Oxo-OPC8-CoA (R07891, EC 2.3.1.16). Catalysed by acetyl-CoA acyltransferase: K3N28_17005, K3N28_17465.
* 3-Oxo-OPC6-CoA => OPC4-CoA. OPC4-CoA + Acetyl-CoA <=> CoA + 3-Oxo-OPC6-CoA (R07895, EC 2.3.1.16). Catalysed by acetyl-CoA acyltransferase: K3N28_17005, K3N28_17465.
* 3-Oxo-OPC4-CoA => (+)-7-Isojasmonic acid CoA. (+)-7-Isojasmonic acid CoA + Acetyl-CoA <=> CoA + 3-Oxo-OPC4-CoA (R07899, EC 2.3.1.16). Catalysed by acetyl-CoA acyltransferase: K3N28_17005, K3N28_17465.
